Pectin degradation in Klebsiella pneumoniae IS43

Class: Glycan metabolism. Proteins placed by automatic annotation (unreviewed entries).

Sub-pathway: 2-dehydro-3-deoxy-D-gluconate from pectin
Step 1 of 5: pectinesterase (EC 3.1.1.11). Genes: W1DIU3
  [(1->4)-alpha-D-galacturonosyl methyl ester](n) + n H2O = [(1->4)-alpha-D-galacturonosyl](n) + n methanol + n H(+) [RHEA:22380]
